D-ribose degradation in Dysosmobacter welbionis

Class: Carbohydrate metabolism. Proteins placed by automatic annotation (unreviewed entries).

Sub-pathway: D-ribose 5-phosphate from beta-D-ribopyranose
Step 2 of 2: ribokinase (EC 2.7.1.15). Genes: rbsK (EIO64_09535, A0A4D7AZU4)
  D-ribose + ATP = D-ribose 5-phosphate + ADP + H(+) [RHEA:13697]
